Fatty acid biosynthesis - Sanguibacter biliveldensis
KEGG pathway sbil00061
Organism: Sanguibacter biliveldensis (Prokaryotes > Bacteria > Actinomycetota > Sanguibacter)
The steps and any description are KEGG's general ones. This genome's genes are matched to them by orthology.
Only part of this genome's gene assignments is listed here.
Class: Metabolism > Lipid metabolism

## Fatty acid biosynthesis, initiation (module M00082, partly present)
(1) Acetyl-CoA <=> Malonyl-CoA. ATP + Acetyl-CoA + HCO3- <=> ADP + Orthophosphate + Malonyl-CoA (R00742, EC 6.4.1.2). Catalysed by acetyl-CoA/propionyl-CoA/long-chain acyl-CoA carboxylase, biotin carboxylase, biotin carboxyl carrier protein: SANBI_002491.
(2) Malonyl-CoA => Malonyl-[acyl-carrier protein]. Malonyl-CoA + Acyl-carrier protein <=> CoA + Malonyl-[acyl-carrier protein] (R01626, EC 2.3.1.39). Catalysed by [acyl-carrier-protein] S-malonyltransferase: SANBI_001375.
(3) From the substrate of step 1: Acetyl-CoA => Acetyl-[acyl-carrier protein]. Reaction R01624.
(4) Acetyl-[acyl-carrier protein] + Malonyl-[acyl-carrier protein] => Acetoacetyl-[acp]. Acetyl-[acyl-carrier protein] + Malonyl-[acyl-carrier protein] <=> Acetoacetyl-[acp] + CO2 + Acyl-carrier protein (R04355, EC 2.3.1.179). Catalysed by 3-oxoacyl-[acyl-carrier-protein] synthase II: SANBI_001372.
Alternative to steps 3-4: Acetyl-CoA + Malonyl-[acyl-carrier protein] => Acetoacetyl-[acp]. Acetyl-CoA + Malonyl-[acyl-carrier protein] <=> Acetoacetyl-[acp] + CoA + CO2 (R10707, EC 2.3.1.180). Catalysed by 3-oxoacyl-[acyl-carrier-protein] synthase III: SANBI_001374.

## Further reactions
Acetoacetyl-[acp] <=> (3R)-3-Hydroxybutanoyl-[acyl-carrier protein]. (3R)-3-Hydroxybutanoyl-[acyl-carrier protein] + NADP+ <=> Acetoacetyl-[acp] + NADPH + H+ (R04533, EC 1.1.1.100). Catalysed by 3-oxoacyl-[acyl-carrier protein] reductase: SANBI_003345, SANBI_003402.
Butyryl-[acp] + Malonyl-[acyl-carrier protein] => 3-Oxohexanoyl-[acp]. Butyryl-[acp] + Malonyl-[acyl-carrier protein] <=> 3-Oxohexanoyl-[acp] + CO2 + Acyl-carrier protein (R04952, EC 2.3.1.179). Catalysed by 3-oxoacyl-[acyl-carrier-protein] synthase II: SANBI_001372.
3-Oxohexanoyl-[acp] <=> (3R)-3-Hydroxyhexanoyl-[acyl-carrier protein]. (3R)-3-Hydroxyhexanoyl-[acyl-carrier protein] + NADP+ <=> 3-Oxohexanoyl-[acp] + NADPH + H+ (R04953, EC 1.1.1.100). Catalysed by 3-oxoacyl-[acyl-carrier protein] reductase: SANBI_003345, SANBI_003402.
Hexanoyl-[acp] + Malonyl-[acyl-carrier protein] => 3-Oxooctanoyl-[acp]. Hexanoyl-[acp] + Malonyl-[acyl-carrier protein] <=> 3-Oxooctanoyl-[acp] + CO2 + Acyl-carrier protein (R04957, EC 2.3.1.179). Catalysed by 3-oxoacyl-[acyl-carrier-protein] synthase II: SANBI_001372.
3-Oxooctanoyl-[acp] <=> (3R)-3-Hydroxyoctanoyl-[acyl-carrier protein]. (3R)-3-Hydroxyoctanoyl-[acyl-carrier protein] + NADP+ <=> 3-Oxooctanoyl-[acp] + NADPH + H+ (R04536, EC 1.1.1.100). Catalysed by 3-oxoacyl-[acyl-carrier protein] reductase: SANBI_003345, SANBI_003402.
Octanoyl-[acp] + Malonyl-[acyl-carrier protein] => 3-Oxodecanoyl-[acp]. Octanoyl-[acp] + Malonyl-[acyl-carrier protein] <=> 3-Oxodecanoyl-[acp] + CO2 + Acyl-carrier protein (R04960, EC 2.3.1.179). Catalysed by 3-oxoacyl-[acyl-carrier-protein] synthase II: SANBI_001372.
3-Oxodecanoyl-[acp] <=> (3R)-3-Hydroxydecanoyl-[acyl-carrier protein]. (3R)-3-Hydroxydecanoyl-[acyl-carrier protein] + NADP+ <=> 3-Oxodecanoyl-[acp] + NADPH (R04534, EC 1.1.1.100). Catalysed by 3-oxoacyl-[acyl-carrier protein] reductase: SANBI_003345, SANBI_003402.
Decanoyl-[acp] + Malonyl-[acyl-carrier protein] => 3-Oxododecanoyl-[acp]. Decanoyl-[acp] + Malonyl-[acyl-carrier protein] <=> 3-Oxododecanoyl-[acp] + CO2 + Acyl-carrier protein (R04963, EC 2.3.1.179). Catalysed by 3-oxoacyl-[acyl-carrier-protein] synthase II: SANBI_001372.
3-Oxododecanoyl-[acp] <=> (3R)-3-Hydroxydodecanoyl-[acyl-carrier protein]. (3R)-3-Hydroxydodecanoyl-[acyl-carrier protein] + NADP+ <=> 3-Oxododecanoyl-[acp] + NADPH + H+ (R04964, EC 1.1.1.100). Catalysed by 3-oxoacyl-[acyl-carrier protein] reductase: SANBI_003345, SANBI_003402.
Dodecanoyl-[acyl-carrier protein] + Malonyl-[acyl-carrier protein] => 3-Oxotetradecanoyl-[acp]. Dodecanoyl-[acyl-carrier protein] + Malonyl-[acyl-carrier protein] <=> 3-Oxotetradecanoyl-[acp] + CO2 + Acyl-carrier protein (R04726, EC 2.3.1.179). Catalysed by 3-oxoacyl-[acyl-carrier-protein] synthase II: SANBI_001372.
3-Oxotetradecanoyl-[acp] <=> (3R)-3-Hydroxytetradecanoyl-[acyl-carrier protein]. (3R)-3-Hydroxytetradecanoyl-[acyl-carrier protein] + NADP+ <=> 3-Oxotetradecanoyl-[acp] + NADPH + H+ (R04566, EC 1.1.1.100). Catalysed by 3-oxoacyl-[acyl-carrier protein] reductase: SANBI_003345, SANBI_003402.
Tetradecanoyl-[acp] + Malonyl-[acyl-carrier protein] => 3-Oxohexadecanoyl-[acp]. Tetradecanoyl-[acp] + Malonyl-[acyl-carrier protein] <=> 3-Oxohexadecanoyl-[acp] + CO2 + Acyl-carrier protein (R04968, EC 2.3.1.179). Catalysed by 3-oxoacyl-[acyl-carrier-protein] synthase II: SANBI_001372.
3-Oxohexadecanoyl-[acp] <=> (3R)-3-Hydroxypalmitoyl-[acyl-carrier protein]. (3R)-3-Hydroxypalmitoyl-[acyl-carrier protein] + NADP+ <=> 3-Oxohexadecanoyl-[acp] + NADPH + H+ (R04543, EC 1.1.1.100). Catalysed by 3-oxoacyl-[acyl-carrier protein] reductase: SANBI_003345, SANBI_003402.
Hexadecanoic acid => Palmitoyl-CoA. ATP + Hexadecanoic acid + CoA <=> AMP + Palmitoyl-CoA + Diphosphate (R01280, EC 6.2.1.3). Catalysed by long-chain-fatty-acid---CoA ligase: SANBI_001503, SANBI_001740, SANBI_002390.
Acyl-[acyl-carrier protein] + Malonyl-[acyl-carrier protein] => 3-Oxoacyl-[acyl-carrier protein]. Acyl-[acyl-carrier protein] + Malonyl-[acyl-carrier protein] <=> 3-Oxoacyl-[acyl-carrier protein] + CO2 + Acyl-carrier protein (R02768, EC 2.3.1.179). Catalysed by 3-oxoacyl-[acyl-carrier-protein] synthase II: SANBI_001372.
3-Oxoacyl-[acyl-carrier protein] <=> (3R)-3-Hydroxyacyl-[acyl-carrier protein]. (3R)-3-Hydroxyacyl-[acyl-carrier protein] + NADP+ <=> 3-Oxoacyl-[acyl-carrier protein] + NADPH + H+ (R02767, EC 1.1.1.100). Catalysed by 3-oxoacyl-[acyl-carrier protein] reductase: SANBI_003345, SANBI_003402.
Hexadecanoyl-[acp] + Malonyl-[acyl-carrier protein] => 3-Oxostearoyl-[acp]. Hexadecanoyl-[acp] + Malonyl-[acyl-carrier protein] <=> 3-Oxostearoyl-[acp] + Acyl-carrier protein + CO2 (R07762, EC 2.3.1.179). Catalysed by 3-oxoacyl-[acyl-carrier-protein] synthase II: SANBI_001372.
3-Oxostearoyl-[acp] <=> (3R)-3-Hydroxyoctadecanoyl-[acyl-carrier protein]. 3-Oxostearoyl-[acp] + NADPH + H+ <=> (3R)-3-Hydroxyoctadecanoyl-[acyl-carrier protein] + NADP+ (R07763, EC 1.1.1.100). Catalysed by 3-oxoacyl-[acyl-carrier protein] reductase: SANBI_003345, SANBI_003402.
Long-chain fatty acid => Long-chain acyl-CoA. ATP + Long-chain fatty acid + CoA <=> AMP + Diphosphate + Long-chain acyl-CoA (R00390, EC 6.2.1.3). Catalysed by long-chain-fatty-acid---CoA ligase: SANBI_001503, SANBI_001740, SANBI_002390.

## Modules complete in this genome
beta-Oxidation, acyl-CoA synthesis (M00086)
